Pathway: Phosphotransferase system (PTS) - Veillonella atypica
KEGG pathway vat02060
Organism: Veillonella atypica (Prokaryotes > Bacteria > other Bacillota > Veillonella)
Derived from the reference map by orthology, which does not show that the pathway is active here.
Class: Environmental Information Processing > Membrane transport

The phosphoenolpyruvate (PEP)-dependent phosphotransferase system (PTS) is a major mechanism used by bacteria for uptake of carbohydrates, particularly hexoses, hexitols, and disaccharides, where the source of energy is from PEP. The PTS consists of two general components, enzyme I (EI) and histidine phosphocarrier protein (HPr), and of membrane-bound sugar specific permeases (enzymes II). Each enzyme II (EII) complex consists of one or two hydrophobic integral membrane domains (domains C and D) and two hydrophilic domains (domains A and B). EII complexes may exist as distinct proteins or as a single multidomain protein. The PTS catalyzes the uptake of carbohydrates and their conversion into their respective phosphoesters during transport. There are four successive phosphoryl transfers in the PTS. Initial autophosphorylation of EI, using PEP as a substrate, is followed by transfer of the phosphoryl group from EI to HPr. EIIA catalyzes the self-phosphoryl transfer from HPr after which the phosphoryl group is transferred to histidine or cysteine residues of EIIB. The sugar is transported through the membrane-bound EIIC and is phosphorylated by the appropriate sugar-specific EIIB.

Interactions and regulation (reference wiring, genes placed by orthology):
* B7L28_08110 [ptsI] activates B7L28_08105 [ptsH] by phosphorylation.
* B7L28_08105 [ptsH] activates the complex of B7L28_06805 [ulaA] + B7L28_06815 [ulaC] + B7L28_06810 [ulaB] by phosphorylation.
* The complex of B7L28_06805 [ulaA] + B7L28_06815 [ulaC] + B7L28_06810 [ulaB] is linked to L-Ascorbate 6-phosphate (relation type not given).
* B7L28_08105 [ptsH] activates B7L28_08130 [fruA] by phosphorylation.
* B7L28_08125 [fruK] is linked to beta-D-Fructose 1,6-bisphosphate (relation type not given).
* Ascorbate is linked to the complex of B7L28_06805 [ulaA] + B7L28_06815 [ulaC] + B7L28_06810 [ulaB] (relation type not given).

Genes:
* B7L28_08110: phosphoenolpyruvate--protein phosphotransferase [K08483; EC 2.7.3.9]
* B7L28_08105: HPr family phosphocarrier protein [K02784]
* B7L28_06815: PTS maltose transporter subunit IIBC [K02821; EC 2.7.1.194]
* B7L28_06810: PTS maltose transporter subunit IIBC [K02822; EC 2.7.1.194]
* B7L28_06805: PTS ascorbate transporter subunit IIC [K03475]
* B7L28_08130: PTS fructose transporter subunit IIC [K02770; EC 2.7.1.202]
* B7L28_08125: 1-phosphofructokinase [K00882; EC 2.7.1.56]
